One subsystem of EMBL GEMs Desulfotomaculum intricatum NBRC 109411, a genome-scale metabolic model of Desulfotomaculum intricatum NBRC 109411: 4 reactions.
The model file names no subsystems; reactions are grouped by the subsystem or pathway that their identifiers have in BiGG, VMH, KEGG or MetaCyc, so a group may be only a fragment of its pathway.

1. 3 Hydroxyacyl ACPCoA Transacylase
   (R)-3-Hydroxydecanoyl-[acyl-carrier protein] + CoA <=> Acyl carrier protein + (R)-Hydroxydecanoyl-CoA  (cytosol)

2. 3 Hydroxyacyl ACPCoA Transacylase
   (R)-3-Hydroxyoctanoyl-[acyl-carrier protein] + CoA <=> Acyl carrier protein + (R)-Hydroxyoctanoyl-CoA  (cytosol)

3. 3R  3 Hydroxyacyl CoANADP oxidoreductase, EC 1.1.1.36
   3-Oxooctanoyl-CoA + H+ + NADPH <=> NADP+ + (R)-Hydroxyoctanoyl-CoA  (cytosol)

4. 3R  3 Hydroxyacyl CoANADP oxidoreductase, EC 1.1.1.36
   3-Oxodecanoyl-CoA + H+ + NADPH <=> NADP+ + (R)-Hydroxydecanoyl-CoA  (cytosol)

Subsystem: PHAs Metabolism